Oxidoreductases: acting on the aldehyde or oxo group of donors (EC 1.2) in the metabolic network seed_Seed272562_1 of Clostridium acetobutylicum (strain ATCC 824 / DSM 792 / JCM 1419 / IAM 19013 / LMG 5710 / NBRC 13948 / NRRL B-527 / VKM B-1787 / 2291 / W)

- glycolaldehyde:NAD+ oxidoreductase (rxn00979): NADH + 2 H(+) + glycolate <=> NAD(+) + glycolaldehyde + H2O [cytoplasm]. EC 1.2.1.3, 1.2.1.21, 1.2.1.19, 1.2.1.5
- pyruvate:thiamin diphosphate acetaldehydetransferase (decarboxylating) (rxn00011): H(+) + pyruvate + thiamine diphosphate => CO2 + 2-(1-hydroxyethyl)thiamine diphosphate [cytoplasm]. Genes: peg.24 or (peg.3295 and peg.3302). EC 1.2.4.1, 2.2.1.6, 4.1.1.1
- pyruvate ferredoxin oxidoreductase (rxn05938): acetyl-CoA + CO2 + a reduced ferredoxin [iron-sulfur] cluster <=> CoA + an oxidized ferredoxin [iron-sulfur] cluster + pyruvate [cytoplasm]. Genes: peg.2375 or peg.2642. EC 1.2.7.1
- L-glutamate-semialdehyde: NADP+ oxidoreductase(L-glutamyl-tRNA(Glu)-forming) (rxn06591): NADP(+) + (S)-4-amino-5-oxopentanoate + a tRNAglu <=> NADPH + L-Glutamyl-tRNA-Glu [cytoplasm]. Genes: peg.269. EC 1.2.1.70
- (S)-2-Amino-6-oxohexanoate hydro-lyase (spontaneous) (rxn01664): (S)-2-amino-6-oxohexanoate => H(+) + L-1-piperideine-6-carboxylate + H2O [cytoplasm]. EC 1.2.1.31, 1.4.1.18
- 4-methyl-2-oxopentanoate:NAD+ oxidoreductase (CoA-mehtylpropanoylating) (rxn01207): 3-methylbutanoyl-CoA + NADH + CO2 <=> CoA + NAD(+) + 4-methyl-2-oxopentanoate [cytoplasm]. EC 1.2.4.4, 1.8.1.4, 2.3.1.168
- 2-oxoglutarate synthase (rev) (rxn05939): succinyl-CoA + CO2 + a reduced ferredoxin [iron-sulfur] cluster <=> CoA + 2-oxoglutarate + an oxidized ferredoxin [iron-sulfur] cluster [cytoplasm]. Genes: peg.2601 and peg.2602. EC 1.2.7.3
- acetaldehyde:NAD+ oxidoreductase (CoA-acetylating) (rxn00171): acetyl-CoA + NADH + H(+) <=> CoA + NAD(+) + acetaldehyde [cytoplasm]. Genes: peg.160 or peg.34. EC 1.2.1.10
- D-glyceraldehyde-3-phosphate:NAD+ oxidoreductase (phosphorylating) (rxn00781): (2R)-3-phospho-glyceroyl phosphate + NADH + H(+) <=> NAD(+) + D-glyceraldehyde 3-phosphate + phosphate [cytoplasm]. Genes: peg.875. EC 1.2.1.12, 1.2.1.59
- D-glyceraldehyde 3-phosphate:NADP+ oxidoreductase (rxn00779): NADP(+) + D-glyceraldehyde 3-phosphate + H2O <=> NADPH + 2 H(+) + (2R)-3-phosphoglycerate [cytoplasm]. Genes: peg.3768. EC 1.2.1.9, 1.2.1.90
- N-acetyl-L-glutamate-5-semialdehyde:NADP+ 5-oxidoreductase (phosphrylating) (rxn02465): NADPH + N-acetyl-L-glutamyl 5-phosphate + H(+) => N-acetyl-L-glutamate 5-semialdehyde + NADP(+) + phosphate [cytoplasm]. Genes: peg.2534. EC 1.2.1.38
- L-Aspartate-4-semialdehyde:NADP+ oxidoreductase (phosphorylating) (rxn01643): 4-phospho-L-aspartate + NADPH + H(+) => NADP(+) + L-aspartate 4-semialdehyde + phosphate [cytoplasm]. Genes: peg.198 or peg.736. EC 1.2.1.11
- D-erythrose 4-phosphate:NAD+ oxidoreductase (rxn01331): NADH + 4-phospho-D-erythronate + 2 H(+) <=> NAD(+) + D-erythrose 4-phosphate + H2O [cytoplasm]. Genes: peg.875. EC 1.2.1.72
- L-glutamate-5-semialdehyde:NADP+ 5-oxidoreductase (phosphorylating) (rxn02373): L-glutamyl 5-phosphate + NADPH + H(+) => L-glutamate 5-semialdehyde + NADP(+) + phosphate [cytoplasm]. Genes: peg.3377. EC 1.2.1.41
